Steroid hormone biosynthesis in Chlorella ohadii
Subsystem of Chlorella Ohadii GEM (fayazsoleymani/c_ohadii_GEM), a genome-scale metabolic model of Chlorella ohadii. It holds 12 reactions and 10 genes.

1. Testosterone delta5-delat4-isomerase;
   Androstenediol + NAD+ => NADH + H+ + testosterone  (lysosomeVacuole)
   Genes: KAI7840315.1

2. Cortisol delta5-delat4-isomerase;
   11beta,17alpha,21-Trihydroxypregnenolone + NAD+ => cortisol + NADH + H+  (lysosomeVacuole)
   Genes: KAI7840315.1

3. 21-Hydroxypregnenolone:NAD+ 3-oxidoreductase
   21-Hydroxypregnenolone + NAD+ => 11-deoxycorticosterone + NADH + H+  (lysosomeVacuole)
   Genes: KAI7840315.1

4. 16alpha-Hydroxyandrost-4-ene-3,17-dione delta5-delat4-isomerase;
   NAD+ + 16alpha-Hydroxydehydroepiandrosterone => 16alpha-hydroxy-androst-4-ene-3,17-dione + NADH + H+  (lysosomeVacuole)
   Genes: KAI7840315.1

5. 11-Deoxycortisol delta5-delat4-isomerase;
   17alpha,21-Dihydroxypregnenolone + NAD+ => 11-desoxycortisol + NADH + H+  (lysosomeVacuole)
   Genes: KAI7840315.1

6. 11beta,17beta-dihydroxy-4-androsten-3-one:NAD+ 17-oxidoreductase
   11beta-Hydroxyandrost-4-ene-3,17-dione + H+ + NADH => 11beta,17beta-Dihydroxy-4-androsten-3-one + NAD+  (endoplasmicReticulum)
   Genes: KAI7841591.1 or KAI7845568.1 or KAI7839353.1 or KAI7844061.1 or KAI7845572.1 or KAI7845748.1 or KAI7845749.1

7. 5alpha-dihydrodeoxycorticosterone:NADP+ delta4-oxidoreductase
   H+ + NADPH + 11-deoxycorticosterone => 5alpha-Dihydrodeoxycorticosterone + NADP+  (endoplasmicReticulum)
   Genes: KAI7842014.1 or KAI7841967.1

8. 11beta,17beta-dihydroxy-4-androsten-3-one:NADP+ 17-oxidoreductase
   11beta-Hydroxyandrost-4-ene-3,17-dione + H+ + NADPH => 11beta,17beta-Dihydroxy-4-androsten-3-one + NADP+  (endoplasmicReticulum)
   Genes: KAI7841591.1 or KAI7845568.1 or KAI7839353.1 or KAI7844061.1 or KAI7845572.1 or KAI7845748.1 or KAI7845749.1

9. Estriol:NAD+ 17-oxidoreductase
   NAD+ + Estriol => H+ + NADH + 16alpha-Hydroxyestrone  (endoplasmicReticulum)
   Genes: KAI7841591.1 or KAI7845568.1 or KAI7839353.1 or KAI7844061.1 or KAI7845572.1 or KAI7845748.1 or KAI7845749.1 Closed in the default model.

10. Estriol:NADP+ 17-oxidoreductase
   NADP+ + Estriol => H+ + NADPH + 16alpha-Hydroxyestrone  (endoplasmicReticulum)
   Genes: KAI7841591.1 or KAI7845568.1 or KAI7839353.1 or KAI7844061.1 or KAI7845572.1 or KAI7845748.1 or KAI7845749.1 Closed in the default model.

11. Estradiol-17beta:NAD+ 17-oxidoreductase
   17beta-estradiol + NAD+ => estrone + H+ + NADH  (endoplasmicReticulum)
   Genes: KAI7841591.1 or KAI7845568.1 or KAI7839353.1 or KAI7844061.1 or KAI7845572.1 or KAI7845748.1 or KAI7845749.1

12. Estradiol-17beta:NADP+ 17-oxidoreductase
   estrone + H+ + NADPH => 17beta-estradiol + NADP+  (endoplasmicReticulum)
   Genes: KAI7841591.1 or KAI7845568.1 or KAI7839353.1 or KAI7844061.1 or KAI7845572.1 or KAI7845748.1 or KAI7845749.1

Genes: KAI7841591.1, KAI7845568.1, KAI7839353.1, KAI7844061.1, KAI7845572.1, KAI7845748.1, KAI7845749.1, KAI7840315.1, KAI7842014.1, KAI7841967.1